A KEGG organism pathway
Organism: Novosphingobium rhizosphaerae (Prokaryotes > Bacteria > Alphaproteobacteria > Novosphingobium)
Genes are placed on KEGG's reference pathway by orthology. The organism may not use every step.
Only part of this genome's gene assignments is listed here.

Reactions:
- D-Glyceraldehyde 3-phosphate <=> Glycerone phosphate (R01015, EC 5.3.1.1). Catalysed by triosephosphate isomerase (TIM): tpiA (R9J51_12055).
- L-Rhamnose <=> L-Rhamnulose (R02437, EC 5.3.1.14). Catalysed by L-rhamnose isomerase / sugar isomerase: rhaI (R9J51_12680).

Name of this pathway: Fructose and mannose metabolism - Novosphingobium rhizosphaerae
KEGG pathway nrz00051
Class: Metabolism > Carbohydrate metabolism
